Phenylalanine metabolism in Pseudomonas monteilii USDA ARS USMARC 56711
Subsystem of AGORA2 Pseudomonas monteilii USDA ARS USMARC 56711, a genome-scale metabolic model of Pseudomonas monteilii USDA ARS USMARC 56711, version 2.01. It holds 17 reactions and 18 genes.
Reactions are grouped by the subsystem they have in other AGORA2 strains.

- D-Erythrose 4-phosphate + Water + Phosphoenolpyruvate → 2-Dehydro-3-deoxy-D-arabino-heptonate 7-phosphate + hydrogenphosphate in the cytoplasm. 3-deoxy-D-arabino-heptulosonate 7-phosphate synthetase (EC 4.1.2.15), encoded by unknown gene and Pseudomonas_monteilii_USDA_ARS_USMARC_56711__.RAST.CDS.1230 and (Pseudomonas_monteilii_USDA_ARS_USMARC_56711__.RAST.CDS.1315 or Pseudomonas_monteilii_USDA_ARS_USMARC_56711__.RAST.CDS.1736). MetaNetX MNXR1486.
- 2-Dehydro-3-deoxy-D-arabino-heptonate 7-phosphate → 3-Dehydroquinate + hydrogenphosphate in the cytoplasm. 3-dehydroquinate synthase (EC 4.2.3.4), encoded by Pseudomonas_monteilii_USDA_ARS_USMARC_56711__.RAST.CDS.3864. MetaNetX MNXR1594.
- 3-Dehydroquinate → 3-Dehydroshikimate + Water in the cytoplasm. 3-dehydroquinate dehydratase, irreversible (EC 4.2.1.10), encoded by Pseudomonas_monteilii_USDA_ARS_USMARC_56711__.RAST.CDS.2233 or Pseudomonas_monteilii_USDA_ARS_USMARC_56711__.RAST.CDS.3624. MetaNetX MNXR55233.
- 3-Dehydroshikimate + proton + Nicotinamide adenine dinucleotide phosphate - reduced ⇌ Nicotinamide adenine dinucleotide phosphate + Shikimate in the cytoplasm. shikimate dehydrogenase (EC 1.1.1.25), encoded by Pseudomonas_monteilii_USDA_ARS_USMARC_56711__.RAST.CDS.4118 or Pseudomonas_monteilii_USDA_ARS_USMARC_56711__.RAST.CDS.2570. MetaNetX MNXR55917.
- ATP + Shikimate → ADP + proton + Shikimate 5-phosphate in the cytoplasm. shikimate kinase (EC 2.7.1.71), encoded by Pseudomonas_monteilii_USDA_ARS_USMARC_56711__.RAST.CDS.3865. MetaNetX MNXR4842.
- Phosphoenolpyruvate + Shikimate 5-phosphate ⇌ 5-O-(1-Carboxyvinyl)-3-phosphoshikimate + hydrogenphosphate in the cytoplasm. 3-phosphoshikimate 1-carboxyvinyltransferase (EC 2.5.1.19), encoded by Pseudomonas_monteilii_USDA_ARS_USMARC_56711__.RAST.CDS.3141. MetaNetX MNXR4464.
- 5-O-(1-Carboxyvinyl)-3-phosphoshikimate → chorismate + hydrogenphosphate in the cytoplasm. chorismate synthase (EC 4.2.3.5), encoded by Pseudomonas_monteilii_USDA_ARS_USMARC_56711__.RAST.CDS.3053. MetaNetX MNXR1160.
- L-Arogenate + Oxaloacetate ⇌ L-aspartate + Prephenate in the cytoplasm. L-arogenate:2-oxoglutarate aminotransferase (EC 2.6.1.57), encoded by Pseudomonas_monteilii_USDA_ARS_USMARC_56711__.RAST.CDS.2970 or Pseudomonas_monteilii_USDA_ARS_USMARC_56711__.RAST.CDS.2195. MetaNetX MNXR8691.
- proton + Prephenate → Carbon dioxide + Water + keto-phenylpyruvate in the cytoplasm. prephenate dehydratase (EC 4.2.1.51), encoded by Pseudomonas_monteilii_USDA_ARS_USMARC_56711__.RAST.CDS.3142. MetaNetX MNXR4404.
- 2-Oxoglutarate + L-phenylalanine ⇌ L-glutamate + keto-phenylpyruvate in the cytoplasm. Phenylalanine Transaminase (EC 2.6.1.1, 2.6.1.42, 2.6.1.5, 2.6.1.57, 2.6.1.58, 2.6.1.9), encoded by Pseudomonas_monteilii_USDA_ARS_USMARC_56711__.RAST.CDS.2195 or Pseudomonas_monteilii_USDA_ARS_USMARC_56711__.RAST.CDS.2970 or (unknown gene and Pseudomonas_monteilii_USDA_ARS_USMARC_56711__.RAST.CDS.3356) or Pseudomonas_monteilii_USDA_ARS_USMARC_56711__.RAST.CDS.2970. Rhea 25155; KEGG R00694; MetaNetX MNXR102631.
- O2 + keto-phenylpyruvate → 2-Hydroxyphenylacetate + Carbon dioxide in the cytoplasm. Phenylpyruvate:Oxygen Oxidoreductase (Hydroxylating, Decarboxylating) (EC 1.13.11.27), encoded by Pseudomonas_monteilii_USDA_ARS_USMARC_56711__.RAST.CDS.2175. Rhea 31110; KEGG R01372; MetaNetX MNXR103126.
- ATP + Coenzyme A + phenylacetate → AMP + phenylacetyl-CoA(4-) + Diphosphate in the cytoplasm. Phenylacetate Coenzyme A Ligase (EC 6.2.1.30), no gene assigned. Rhea 20959; KEGG R02539; MetaNetX MNXR102315.
- Water + O2 + phenylacetyl-CoA(4-) → cis-dihydrodiol derivative of phenylacetyl-CoA in the cytoplasm. predicted multicomponent oxygenase/reductase subunit for phenylacetic acid degradation (EC 1.14.13.149), no gene assigned.
- Coenzyme A + cis-dihydrodiol derivative of phenylacetyl-CoA + Water → Acetyl-CoA + 3-hydroxyadipyl-CoA in the cytoplasm. Beta-ketoadipyl-CoA thiolase (EC 2.3.1.16), no gene assigned.
- O2 + L-phenylalanine + 5,6,7,8-tetrahydrobiopterin → 6,7-dihydrobiopterin + Water + L-tyrosine in the cytoplasm. L-Phenylalanine,tetrahydrobiopterin:oxygen oxidoreductase (EC 1.14.16.1), encoded by Pseudomonas_monteilii_USDA_ARS_USMARC_56711__.RAST.CDS.1260. MetaNetX MNXR83662.
- O2 + L-phenylalanine + 5,6,7,8-tetrahydrobiopterin → 4a-hydroxytetrahydrobiopterin + L-tyrosine in the cytoplasm. L-Phenylalanine, Tetrahydrobiopterin:Oxygen Oxidoreductase (4-Hydroxylating), encoded by Pseudomonas_monteilii_USDA_ARS_USMARC_56711__.RAST.CDS.1260. Rhea 15904; KEGG R01518; MetaNetX MNXR102633.
- Pyrroloquinoline-quinone + Quinate → 3-Dehydroquinate + Reduced pyrroloquinoline-quinone in the cytoplasm. Quinate:pyrroloquinoline-quinone 5-oxidoreductase (EC 1.1.99.25), encoded by Pseudomonas_monteilii_USDA_ARS_USMARC_56711__.RAST.CDS.1594. MetaNetX MNXR84091.